MapMan bin: Protein translocation > mitochondrion > inner mitochondrion membrane TIM22 insertion system > component Tim10
Species: Cardamine hirsuta
Database: MapMan bin assignment (PLAZA 5.0)
Identifier: 23.2.4.4
Parent bin: Protein translocation > mitochondrion > inner mitochondrion membrane TIM22 insertion system

Genes assigned to this bin (1):
- CARHR122870
